Fatty acid biosynthesis in Ruminiclostridium cellobioparum subsp. termitidis CT1112

Class: Lipid metabolism. Proteins placed by automatic annotation (unreviewed entries).

Member: beta-ketoacyl-[acyl-carrier-protein] synthase III (EC 2.3.1.180); branched-chain beta-ketoacyl-[acyl-carrier-protein] synthase (EC 2.3.1.300). Genes: fabH (CTER_2257, S0FJA5), fabH (CTER_2201, S0FRI4)
  malonyl-[ACP] + acetyl-CoA + H(+) = 3-oxobutanoyl-[ACP] + CO2 + CoA [RHEA:12080]
  2-methylpropanoyl-CoA + malonyl-[ACP] + H(+) = 4-methyl-3-oxopentanoyl-[ACP] + CO2 + CoA [RHEA:42268]
  3-methylbutanoyl-CoA + malonyl-[ACP] + H(+) = 5-methyl-3-oxohexanoyl-[ACP] + CO2 + CoA [RHEA:42272]
  (2S)-2-methylbutanoyl-CoA + malonyl-[ACP] + H(+) = (4S)-4-methyl-3-oxohexanoyl-[ACP] + CO2 + CoA [RHEA:42276]
Member: 3-oxoacyl-[acyl-carrier-protein] reductase (EC 1.1.1.100). Genes: CTER_2199 (S0FTT6)
  a (3R)-hydroxyacyl-[ACP] + NADP(+) = a 3-oxoacyl-[ACP] + NADPH + H(+) [RHEA:17397]
Member: trans-2-enoyl-CoA reductase (NAD(+)) (EC 1.3.1.44). Genes: fabV (CTER_4808, S0FMA9)
  a 2,3-saturated acyl-CoA + NAD(+) = a (2E)-enoyl-CoA + NADH + H(+) [RHEA:18177]
Member: beta-ketoacyl-[acyl-carrier-protein] synthase I (EC 2.3.1.41); beta-ketoacyl-[acyl-carrier-protein] synthase II (EC 2.3.1.179). Genes: CTER_3164 (S0FHS3), CTER_2197 (S0FRK4)
  a fatty acyl-[ACP] + malonyl-[ACP] + H(+) = a 3-oxoacyl-[ACP] + holo-[ACP] + CO2 [RHEA:22836]
  (9Z)-hexadecenoyl-[ACP] + malonyl-[ACP] + H(+) = 3-oxo-(11Z)-octadecenoyl-[ACP] + holo-[ACP] + CO2 [RHEA:55040]
Other members. Genes: acpP (CTER_2198, S0FTB6)
